A KEGG organism pathway
Organism: Marisediminicola antarctica (Prokaryotes > Bacteria > Actinomycetota > Marisediminicola)
Genes are placed on KEGG's reference pathway by orthology. The organism may not use every step.

## Genes
* BHD05_01945: D-alanine--D-alanine ligase [K01921; EC 6.3.2.4]
* BHD05_14760: D-alanine--D-alanine ligase
* BHD05_04855: alanine racemase [K01775; EC 5.1.1.1]
* BHD05_10030: hypothetical protein [K01775; EC 5.1.1.1]
* BHD05_10035: hypothetical protein [K01775; EC 5.1.1.1]
* BHD05_11605: UDP-N-acetylmuramoylalanyl-D-glutamate--2,6-diaminopimelate ligase [K01929; EC 6.3.2.10]
* BHD05_11600: phospho-N-acetylmuramoyl-pentapeptide-transferase [K01000; EC 2.7.8.13]
* BHD05_11585: UDP-N-acetylglucosamine--N-acetylmuramyl-(pentapeptide) pyrophosphoryl-undecaprenol N-acetylglucosamine transferase [K02563; EC 2.4.1.227]
* BHD05_01095: hypothetical protein [K07260; EC 3.4.17.14]
* BHD05_14865: hypothetical protein [K07260; EC 3.4.17.14]

Name of this pathway: Vancomycin resistance - Marisediminicola antarctica
KEGG pathway mant01502
Class: Human Diseases > Drug resistance: antimicrobial

Vancomycin (VCM) is a glycopeptide antibiotic agent that inhibits the synthesis of peptidolgycan in the production of bacterial cell walls. It is active in most Gram-positive bacteria and acts by binding to the D-Ala-D-Ala C-terminus of pentapeptide, thus blocking the addition of subunits to the peptidoglycan backbone. The resistance to VCM was first described among enterococci in the late 1980s in Europe. Subsequently, vancomycin-resistant enteococci (VRE) have been observed in many countries. The genes encoding resistance are carried on plasmids that can tranfer themselves from cell to cell and on tranponsons that can jump from plamids to the chromosome. Up to now, at least six resistance operon types are characterized, namely VanA, VanB, VanC, VanD, VanE and VanG. The VanA and VanB operons are detected on plasmids or in the chromosome, whereas the rest are found in the chromosome. In addition, Streptomyces, which is non-pathogenic, non-glycopeptide-producing actinomycete, also shows high-level resistance to VCM. In Streptomyces, novel genes (vanK and vanJ) are characterized with no counterparts found in the resistance clusters of pathogenic bacteria. The expression of vancomycin resistance pathway is induced by the VanS-VanR two component system, and D-Ala-D-Lac or D-Ala-D-Ser dipsipeptides are formed in place of D-Ala-D-Ala dipeptide. Thus, VCM cannot bind to pentadepsipeptide[D-Lac] or pentadepsipeptide[D-Ser]. The D-Ala-D-Lac variation shows high levels of resistance to VCM, especially in VanA type, wheras the D-Ala-D-Ser variation shows low levels of resistance. The modified pepidoglycan can interact with cross-linking enzymes (PBPs), thus cell wall is successfully formed.
